One subsystem of 2026100.4 (emmamglass/bacterialvaginosis_interactions), a genome-scale metabolic model of Gardnerella kenyensis: 4 reactions and 8 genes.
The model file names no subsystems; reactions are grouped by the subsystem or pathway that their identifiers have in BiGG, VMH, KEGG or MetaCyc, so a group may be only a fragment of its pathway.
Identifiers like mfi:DSM1535_2423 are KEGG genes, often of other species, which seem to stand in for this genome's matching genes.

- meso-2,6-Diaminopimelate + UDP-N-acetylmuramoyl-L-alanyl-D-glutamate + ATP => UDP-N-acetylmuramoyl-L-alanyl-D-gamma-glutamyl-meso-2-6-diaminopimelate + ADP + Phosphate + H+ in the cytosol. Udp-N-Acetylmuramoyl-L-Alanyl-D-Glutamate:(L)-Meso-2,6-Diaminoheptanedioate Gamma-Ligase (Adp-Forming) (EC 6.3.2.13), encoded by mfi:DSM1535_2423 or smur:BWP33_05770 or blo:BL1356 or pacd:EGX94_09825.
- Ala-Ala + UDP-N-acetylmuramoyl-L-alanyl-D-gamma-glutamyl-meso-2-6-diaminopimelate + ATP <=> UDP-N-acetylmuramoyl-L-alanyl-D-glutamyl-6-carboxy-L-lysyl-D-alanyl- D-alanine + ADP + Phosphate + H+ in the cytosol. UDP-N-acetylmuramoyl-L-alanyl-D-glutamyl-meso-2,6-diaminopimeloyl-D-alanyl-D-alanine synthetase (EC 6.3.2.10, 6.3.2.15), encoded by slac:SKTS_14590 or gva:HMPREF0424_1105.
- N-Succinyl-L-2,6-diaminopimelate + H2O <=> LL-2,6-Diaminopimelate + Succinate in the cytosol. N-Succinyl-LL-2,6-diaminoheptanedioate amidohydrolase (EC 3.5.1.18), encoded by sor:SOR_1831.
- N-acetyl-LL-2,6-diaminopimelate + 2-Oxoglutarate <=> L-2-Acetamido-6-oxopimelate + L-Glutamate in the cytosol. Acetyl-L,L-diaminopimelate aminotransferase (EC 2.6.1.-), encoded by ppy:PPE_03297.

Subsystem: Lysine biosynthesis